Pathway: Mannose type O-glycan biosynthesis - Corynebacterium marinum
KEGG pathway cmq00515
Organism: Corynebacterium marinum (Prokaryotes > Bacteria > Actinomycetota > Corynebacterium)
Derived from the reference map by orthology, which does not show that the pathway is active here.
Class: Metabolism > Glycan biosynthesis and metabolism

Biosynthesis of mammalian O-mannosyl glycans is initiated by the transfer of mannose from mannose-P-Dol to serine or threonine residue, followed by extensions with N-acetylglucosamine (GlcNAc) and galactose (Gal) to generate core M1, M2 and M3 glycans. Core M1 and M2 glycans can then be further attached by fucose residues, sialic acid terminals and sulfatded glucuroinc acid terminals. Core M3 glycan is involved in the synthesis of alpha-dystroglycan, a heavily glycosylated protein found in muscle and brain tissues. Core M3 glycan contains a tandem repeat of ribitol 5-phosphate (Rbo5P) and -alpha3-GlcA-beta3-Xyl- repeating structures. Defects of genes encoding core glycans and modified core M3 glycans are associated with various congenital diseases, such as muscular dystrophies caused by reduced O-mannosylation of alpha-dystroglycan in skeletal muscles.

## Reactions
  Dolichyl phosphate D-mannose + [Protein]-L-serine => (Man)1 (Ser/Thr)1. Dolichyl phosphate D-mannose + [Protein]-L-serine <=> Dolichyl phosphate + G13027 (R07620, EC 2.4.1.109). Catalysed by dolichyl-phosphate-mannose-protein mannosyltransferase: pmt (B840_03500).
